MapMan bin: RNA processing > RNA modification > pseudouridylation > tRNA pseudouridine synthase (TruD)
Species: Zostera marina
Database: MapMan bin assignment (PLAZA 5.0)
Identifier: 16.5.3.3
Parent bin: RNA processing > RNA modification > pseudouridylation

Genes assigned to this bin (2):
- Zosma01g34620
- Zosma01g34630
